# Photosynthesis > photophosphorylation > photosystem II > assembly > thylakoid biogenesis factor (CPSFL1)

Organism: Petunia axillaris
Source: MapMan bin assignment (PLAZA 5.0)

Genes assigned to this bin (1):
- Peaxi162Scf00089g01737

Identifier: 1.1.1.3.25
Parent bin: Photosynthesis > photophosphorylation > photosystem II > assembly
